Organism: Homo sapiens

Predicted complexes listed under this subunit:
1. TLR3, AGBL4, [this subunit] [hu.MAP3]
2. UPK3BL2, [this subunit], TEX264 [hu.MAP3]

Subunit: TYW1B